glycolysis > unclear/dually targeted > pyruvate kinase (PK);glycolysis > plastid branch > pyruvate kinase (PK);glycolysis > cytosolic branch
Chlamydomonas reinhardtii, MapMan bin assignment (MapMan 3, JGI v5.5)

Parent bin: glycolysis > unclear/dually targeted > pyruvate kinase (PK);glycolysis > plastid branch > pyruvate kinase (PK);glycolysis
Child terms with annotated genes: glycolysis > unclear/dually targeted > pyruvate kinase (PK);glycolysis > plastid branch > pyruvate kinase (PK);glycolysis > cytosolic branch > pyruvate kinase (PK);lipid metabolism (3)

glycolysis > unclear/dually targeted > pyruvate kinase (PK);glycolysis > plastid branch > pyruvate kinase (PK);glycolysis > cytosolic branch > pyruvate kinase (PK);lipid metabolism (3):
CHLRE_12g533550v5 CHLRE_05g234700v5 CHLRE_03g144847v5
